One subsystem of AGORA2 Lactobacillus reuteri ATCC 53608, a genome-scale metabolic model of Lactobacillus reuteri ATCC 53608, version 2.01: 28 reactions and 49 genes.
Reactions are grouped by the subsystem they have in other AGORA2 strains.

- Acetate + ATP + Coenzyme A → Acetyl-CoA + AMP + Diphosphate in the cytoplasm. Acetyl Coenzyme A Synthetase (EC 6.2.1.1), no gene assigned. Rhea 23179; KEGG R00235; MetaNetX MNXR95413.
- S-Acetyldihydrolipoamide + Coenzyme A ⇌ Acetyl-CoA + dihydrolipoamide in the cytoplasm. pyruvate dehydrogenase (dihydrolipoamide) reversible (EC 2.3.1.12), encoded by LRATCC53608_RS06360. MetaNetX MNXR55828.
- dihydrolipoamide + Nicotinamide adenine dinucleotide → proton + lipoamide + Nicotinamide adenine dinucleotide - reduced in the cytoplasm. pyruvate dehydrogenase (dihydrolipoamide dehydrogenase) (EC 1.8.1.4), encoded by LRATCC53608_RS06355 or LRATCC53608_RS09050. MetaNetX MNXR55548.
- alpha-D-Hexose 1-phosphate ⇌ alpha-D-Hexose 6-phosphate in the cytoplasm. alpha-D-Hexose 1-phosphate 1,6-phosphomutase, encoded by LRATCC53608_RS00315 or WP_003670263.1 or LRATCC53608_RS09345.
- Ethanol + Nicotinamide adenine dinucleotide ⇌ Acetaldehyde + proton + Nicotinamide adenine dinucleotide - reduced in the cytoplasm. alcohol dehydrogenase (ethanol) (EC 1.1.1.1, 1.1.1.71), encoded by LRATCC53608_RS02545 or WP_003674943.1 or LRATCC53608_RS02320 or LRATCC53608_RS08200 or WP_003665087.1 or WP_003675082.1 or WP_080564810.1 or WP_003665087.1 or LRATCC53608_RS08200 or WP_080564810.1 or WP_003675082.1 or WP_003674943.1 or LRATCC53608_RS02545 or LRATCC53608_RS02320. Rhea 25293; KEGG R00754; MetaNetX MNXR95725.
- proton + Nicotinamide adenine dinucleotide - reduced + Propanal → Nicotinamide adenine dinucleotide + 1-Propanol in the cytoplasm. alcohol dehydrogenase (propanol) (EC 1.1.1.1, 1.1.1.2, 1.1.1.202), no gene assigned.
- D-Glycerate 2-phosphate ⇌ Water + Phosphoenolpyruvate in the cytoplasm. Enolase (EC 4.2.1.11), encoded by 927703.3.1666_3.peg. Rhea 10167; KEGG R00658; MetaNetX MNXR97932.
- ADP + proton + Phosphoenolpyruvate → ATP + Pyruvate in the cytoplasm. Pyruvate Kinase (EC 2.7.1.40), encoded by 927703.3.214_36.peg. Rhea 18160; KEGG R00200; MetaNetX MNXR103371.
- L-lactate + Nicotinamide adenine dinucleotide ⇌ proton + Nicotinamide adenine dinucleotide - reduced + Pyruvate in the cytoplasm. L-Lactate Dehydrogenase (EC 1.1.1.27), encoded by WP_003674305.1 or LRATCC53608_RS05370 or LRATCC53608_RS03035 or WP_003675797.1 or LRATCC53608_RS06020 or LRATCC53608_RS03635 or WP_003674547.1 or LRATCC53608_RS08955 or WP_003674134.1 or WP_003674547.1 or LRATCC53608_RS08955 or WP_003674134.1 or LRATCC53608_RS03635 or LRATCC53608_RS03035 or WP_003675797.1 or LRATCC53608_RS06020 or WP_003674305.1 or LRATCC53608_RS05370. Rhea 23447; KEGG R00703; MetaNetX MNXR101040.
- ATP + Water + Pyruvate → AMP + 2 proton + Phosphoenolpyruvate + hydrogenphosphate in the cytoplasm. phosphoenolpyruvate synthase (EC 2.7.9.2), encoded by WP_080564803.1 or LRATCC53608_RS08740. MetaNetX MNXR4414.
- ATP + D-Fructose 1-phosphate → ADP + D-Fructose 1,6-bisphosphate + proton in the cytoplasm. fructose-1-phosphate kinase (EC 2.7.1.56), encoded by WP_003675223.1 or LRATCC53608_RS01215. MetaNetX MNXR2301.
- D-Fructose 1,6-bisphosphate ⇌ Dihydroxyacetone phosphate + Glyceraldehyde 3-phosphate in the cytoplasm. Fructose-Bisphosphate Aldolase (EC 4.1.2.13), encoded by 927703.3.470_5.peg. Rhea 14732; KEGG R01068; MetaNetX MNXR99459.
- Dihydroxyacetone phosphate ⇌ Glyceraldehyde 3-phosphate in the cytoplasm. Triose-Phosphate Isomerase (EC 5.3.1.1), encoded by 927703.3.1667_45.peg or 927703.3.400_45.peg or 927703.3.469_45.peg. KEGG R01015; MetaNetX MNXR104918.
- Glyceraldehyde 3-phosphate + Nicotinamide adenine dinucleotide + hydrogenphosphate ⇌ 3-Phospho-D-glyceroyl phosphate + proton + Nicotinamide adenine dinucleotide - reduced in the cytoplasm. Glyceraldehyde-3-Phosphate Dehydrogenase (EC 1.2.1.12, 1.2.1.59), encoded by 927703.3.1669_11.peg. Rhea 10303; KEGG R01061; MetaNetX MNXR100040.
- 3-Phospho-D-glyceroyl phosphate ⇌ 2,3-bisphosphonato-D-glycerate(5-) + proton in the cytoplasm. Diphosphoglyceromutase (EC 5.4.2.4), encoded by LRATCC53608_RS07875. MetaNetX MNXR97765.
- Glyceraldehyde 3-phosphate + Nicotinamide adenine dinucleotide phosphate + hydrogenphosphate ⇌ 3-Phospho-D-glyceroyl phosphate + proton + Nicotinamide adenine dinucleotide phosphate - reduced in the cytoplasm. D-Glyceraldehyde-3-phosphate:NADP+ oxidoreductase(phosphorylating) (EC 1.2.1.13, 1.2.1.59), encoded by 927703.3.1097_12.peg. MetaNetX MNXR50925.
- 3-Phospho-D-glycerate + ATP ⇌ 3-Phospho-D-glyceroyl phosphate + ADP in the cytoplasm. Phosphoglycerate Kinase (EC 2.7.2.3), encoded by 927703.3.1668_30.peg. Rhea 14804; KEGG R01512; MetaNetX MNXR102538.
- beta D-glucose ⇌ D-glucose in the cytoplasm. aldose 1-epimerase (glucose), reversible (EC 5.1.3.3), encoded by LRATCC53608_RS02295. MetaNetX MNXR93728.
- ATP + D-glucose → ADP + D-Glucose 6-phosphate + proton in the cytoplasm. Hexokinase (D-Glucose:ATP) (EC 2.7.1.1, 2.7.1.2), encoded by WP_003675699.1 or LRATCC53608_RS03975. Rhea 17828; KEGG R00299; MetaNetX MNXR100612.
- D-Glucose 6-phosphate ⇌ beta-D-glucose 6-phosphate in the cytoplasm. alpha-D-Glucose 6-phosphate ketol-isomerase (EC 5.3.1.9), encoded by LRATCC53608_RS07645 or WP_003676211.1. MetaNetX MNXR69084.
- beta-D-glucose 6-phosphate ⇌ D-Fructose 6-phosphate in the cytoplasm. beta-D-Glucose 6-phosphate ketol-isomerase (EC 5.3.1.9), encoded by LRATCC53608_RS07645 or WP_003676211.1. MetaNetX MNXR82946.
- ATP + D-Fructose 6-phosphate → ADP + D-Fructose 1,6-bisphosphate + proton in the cytoplasm. Phosphofructokinase (EC 2.7.1.11), no gene assigned. MetaNetX MNXR102507.
- D-Glucose 6-phosphate ⇌ D-Fructose 6-phosphate in the cytoplasm. Glucose-6-Phosphate Isomerase (EC 5.3.1.9), encoded by 927703.3.1635_27.peg. MetaNetX MNXR102535.
- beta D-Glucose 1-phosphate ⇌ beta-D-glucose 6-phosphate in the cytoplasm. phosphoglucomutase (EC 5.4.2.2), encoded by LRATCC53608_RS09345 or WP_003670263.1 or LRATCC53608_RS00315 or WP_003670263.1 or LRATCC53608_RS09345 or LRATCC53608_RS00315. MetaNetX MNXR6562.
- D-Glucose 1-phosphate ⇌ D-Glucose 6-phosphate in the cytoplasm. Phosphoglucomutase (EC 5.4.2.2, 5.4.2.5, 5.4.2.8), encoded by WP_003676254.1 or LRATCC53608_RS09345 or WP_003670263.1 or LRATCC53608_RS00315. KEGG R08639; MetaNetX MNXR102548.
- ATP + beta D-glucose → ADP + beta-D-glucose 6-phosphate + proton in the cytoplasm. ATPD-glucose 6-phosphotransferase (EC 2.7.1.1), encoded by LRATCC53608_RS03975 or WP_003675699.1. MetaNetX MNXR5673.
- ATP + D-Tagatose 6-phosphate → ADP + proton + D-Tagatose 1,6-biphosphate in the cytoplasm. Phosphofructokinase (EC 2.7.1.11), encoded by LRATCC53608_RS10120 or LRATCC53608_RS02510 or LRATCC53608_RS03545 or WP_003674587.1 or LRATCC53608_RS01215 or WP_003675223.1. MetaNetX MNXR4173.
- D-Glycerate 2-phosphate ⇌ 3-Phospho-D-glycerate in the cytoplasm. Phosphoglycerate Mutase (EC 5.4.2.1, 5.4.2.11, 5.4.2.12), encoded by 927703.3.1344_33.peg or 927703.3.1465_33.peg. Rhea 15904; KEGG R01518; MetaNetX MNXR102547.

Genes: LRATCC53608_RS00315, WP_003670263.1, LRATCC53608_RS09345, LRATCC53608_RS02545, WP_003674943.1, LRATCC53608_RS02320, LRATCC53608_RS08200, WP_003665087.1, WP_003675082.1, WP_080564810.1, LRATCC53608_RS07875, 927703.3.1666_3.peg, 927703.3.470_5.peg, WP_003675223.1, LRATCC53608_RS01215, LRATCC53608_RS07645, WP_003676211.1, LRATCC53608_RS02295, 927703.3.1669_11.peg, 927703.3.1097_12.peg, WP_003675699.1, LRATCC53608_RS03975, WP_003674305.1, LRATCC53608_RS05370, LRATCC53608_RS03035, WP_003675797.1, LRATCC53608_RS06020, LRATCC53608_RS03635, WP_003674547.1, LRATCC53608_RS08955, WP_003674134.1, LRATCC53608_RS06360, LRATCC53608_RS06355, LRATCC53608_RS09050, LRATCC53608_RS10120, LRATCC53608_RS02510, LRATCC53608_RS03545, WP_003674587.1, 927703.3.1635_27.peg, 927703.3.1668_30.peg, 927703.3.1344_33.peg, 927703.3.1465_33.peg, WP_003676254.1, WP_080564803.1, LRATCC53608_RS08740, 927703.3.214_36.peg, 927703.3.1667_45.peg, 927703.3.400_45.peg, 927703.3.469_45.peg

Subsystem: Glycolysis/gluconeogenesis